One subsystem of EMBL GEMs Trichococcus collinsii, a genome-scale metabolic model of Trichococcus collinsii: 8 reactions and 5 genes.
The model file names no subsystems; reactions are grouped by the subsystem or pathway that their identifiers have in BiGG, VMH, KEGG or MetaCyc, so a group may be only a fragment of its pathway.

1. Formate-tetrahydrofolate ligase, EC 6.3.4.3
   ATP + Formate + 5,6,7,8-Tetrahydrofolate => 10-Formyltetrahydrofolate + ADP + Phosphate  (cytosol)
   Genes: WP_086984692.1 or WP_086985985.1

2. Methenyltetrahydrofolate cyclohydrolase, EC 3.5.4.9
   H2O + 5,10-Methenyltetrahydrofolate <=> 10-Formyltetrahydrofolate + H+  (cytosol)
   Genes: WP_086984692.1 or WP_086985985.1

3. Glycolaldehyde dehydrogenase, EC 1.2.1.21
   Glycolaldehyde + H2O + NAD+ => Glycolate + 2 H+ + NADH  (cytosol)

4. 2-amino-4-hydroxy-6-hydroxymethyldihydropteridine diphosphokinase
   ATP + 2 Amino 4 hydroxy 6 hydroxymethyl 7 8 dihydropteridine => AMP + H+ + 2 Amino 4 hydroxy 6 hydroxymethyl 7 8 dihydropteridine diphosphate  (cytosol)
   Genes: WP_086985472.1

5. Dihydropteroate synthase, EC 2.5.1.15
   4-Aminobenzoate + 2 Amino 4 hydroxy 6 hydroxymethyl 7 8 dihydropteridine diphosphate => Dihydropteroate + Diphosphate  (cytosol)
   Genes: WP_086986002.1

6. Methylenetetrahydrofolate dehydrogenase (NADP), EC 1.5.1.5
   5,10-Methylenetetrahydrofolate + NADP+ <=> 5,10-Methenyltetrahydrofolate + NADPH  (cytosol)
   Genes: WP_086984692.1

7. 5,10-methylenetetrahydrofolate reductase (NADH), EC 1.5.1.20
   2 H+ + 5,10-Methylenetetrahydrofolate + NADH => 5-Methyltetrahydrofolate + NAD+  (cytosol)
   Genes: WP_086987152.1

8. 5,10-methylenetetrahydrofolate reductase (NADH), EC 1.5.1.20
   H+ + 5,10-Methylenetetrahydrofolate + NADH => 5-Methyltetrahydrofolate + NAD+  (cytosol)
   Genes: WP_086987152.1

Genes: WP_086986002.1, WP_086984692.1, WP_086985985.1, WP_086985472.1, WP_086987152.1

Subsystem: Folate Metabolism